Betaine biosynthesis via choline pathway in Hyphomicrobium facile

Class: Amine and polyamine biosynthesis. Proteins placed by automatic annotation (unreviewed entries).

Sub-pathway: betaine aldehyde from choline (cytochrome c reductase route)
Step 1 of 1: choline dehydrogenase (EC 1.1.99.1). Genes: SAMN04488557_1472 (A0A1I7NBJ6)
  choline + A = betaine aldehyde + AH2 [RHEA:17433]
